A KEGG organism pathway
Organism: Phnomibacter ginsenosidimutans (Prokaryotes > Bacteria > Bacteroidota > Phnomibacter)
Projected from a reference pathway through KEGG orthologs, so not all of it need apply to this organism.
Only part of this genome's gene assignments is listed here.

[Reaction sequence 1]
(1) Acetyl-[acyl-carrier protein] + Malonyl-[acyl-carrier protein] => Acetoacetyl-[acp]. Acetyl-[acyl-carrier protein] + Malonyl-[acyl-carrier protein] <=> Acetoacetyl-[acp] + CO2 + Acyl-carrier protein (R04355, EC 2.3.1.179). Catalysed by 3-oxoacyl-[acyl-carrier-protein] synthase II: fabF (GLV81_15030).
(2) Acetoacetyl-[acp] <=> (3R)-3-Hydroxybutanoyl-[acyl-carrier protein]. (3R)-3-Hydroxybutanoyl-[acyl-carrier protein] + NADP+ <=> Acetoacetyl-[acp] + NADPH + H+ (R04533, EC 1.1.1.100). Catalysed by 3-oxoacyl-[acyl-carrier protein] reductase: GLV81_02105.
(3) (3R)-3-Hydroxybutanoyl-[acyl-carrier protein] <=> But-2-enoyl-[acyl-carrier protein]. (3R)-3-Hydroxybutanoyl-[acyl-carrier protein] <=> But-2-enoyl-[acyl-carrier protein] + H2O (R04428, EC 4.2.1.59). Catalysed by UDP-3-O-[3-hydroxymyristoyl] N-acetylglucosamine deacetylase / 3-hydroxyacyl-[acyl-carrier-protein] dehydratase: GLV81_16730.
(4) But-2-enoyl-[acyl-carrier protein] <=> Butyryl-[acp]. Butyryl-[acp] + NAD+ <=> But-2-enoyl-[acyl-carrier protein] + NADH + H+ (R04429, EC 1.3.1.9). Catalysed by enoyl-[acyl-carrier protein] reductase I: GLV81_04015; enoyl-[acyl-carrier protein] reductase II: GLV81_15045. Alternatively: Butyryl-[acp] + NADP+ <=> But-2-enoyl-[acyl-carrier protein] + NADPH + H+ (R04430, EC 1.3.1.10). Catalysed by enoyl-[acyl-carrier protein] reductase I: GLV81_04015.
(5) Butyryl-[acp] + Malonyl-[acyl-carrier protein] => 3-Oxohexanoyl-[acp]. Butyryl-[acp] + Malonyl-[acyl-carrier protein] <=> 3-Oxohexanoyl-[acp] + CO2 + Acyl-carrier protein (R04952, EC 2.3.1.179). Catalysed by 3-oxoacyl-[acyl-carrier-protein] synthase II: fabF.
(6) 3-Oxohexanoyl-[acp] <=> (3R)-3-Hydroxyhexanoyl-[acyl-carrier protein]. (3R)-3-Hydroxyhexanoyl-[acyl-carrier protein] + NADP+ <=> 3-Oxohexanoyl-[acp] + NADPH + H+ (R04953, EC 1.1.1.100). Catalysed by 3-oxoacyl-[acyl-carrier protein] reductase: GLV81_02105.
(7) (3R)-3-Hydroxyhexanoyl-[acyl-carrier protein] <=> trans-Hex-2-enoyl-[acp]. (3R)-3-Hydroxyhexanoyl-[acyl-carrier protein] <=> trans-Hex-2-enoyl-[acp] + H2O (R04954, EC 4.2.1.59). Catalysed by UDP-3-O-[3-hydroxymyristoyl] N-acetylglucosamine deacetylase / 3-hydroxyacyl-[acyl-carrier-protein] dehydratase: GLV81_16730.
(8) trans-Hex-2-enoyl-[acp] <=> Hexanoyl-[acp]. Hexanoyl-[acp] + NAD+ <=> trans-Hex-2-enoyl-[acp] + NADH + H+ (R04955, EC 1.3.1.9). Catalysed by enoyl-[acyl-carrier protein] reductase I: GLV81_04015; enoyl-[acyl-carrier protein] reductase II: GLV81_15045. Alternatively: Hexanoyl-[acp] + NADP+ <=> trans-Hex-2-enoyl-[acp] + NADPH + H+ (R04956, EC 1.3.1.10). Catalysed by enoyl-[acyl-carrier protein] reductase I: GLV81_04015.
(9) Hexanoyl-[acp] + Malonyl-[acyl-carrier protein] => 3-Oxooctanoyl-[acp]. Hexanoyl-[acp] + Malonyl-[acyl-carrier protein] <=> 3-Oxooctanoyl-[acp] + CO2 + Acyl-carrier protein (R04957, EC 2.3.1.179). Catalysed by 3-oxoacyl-[acyl-carrier-protein] synthase II: fabF.
(10) 3-Oxooctanoyl-[acp] <=> (3R)-3-Hydroxyoctanoyl-[acyl-carrier protein]. (3R)-3-Hydroxyoctanoyl-[acyl-carrier protein] + NADP+ <=> 3-Oxooctanoyl-[acp] + NADPH + H+ (R04536, EC 1.1.1.100). Catalysed by 3-oxoacyl-[acyl-carrier protein] reductase: GLV81_02105.
(11) (3R)-3-Hydroxyoctanoyl-[acyl-carrier protein] <=> trans-Oct-2-enoyl-[acp]. (3R)-3-Hydroxyoctanoyl-[acyl-carrier protein] <=> trans-Oct-2-enoyl-[acp] + H2O (R04537, EC 4.2.1.59). Catalysed by UDP-3-O-[3-hydroxymyristoyl] N-acetylglucosamine deacetylase / 3-hydroxyacyl-[acyl-carrier-protein] dehydratase: GLV81_16730.
(12) trans-Oct-2-enoyl-[acp] <=> Octanoyl-[acp]. Octanoyl-[acp] + NAD+ <=> trans-Oct-2-enoyl-[acp] + NADH + H+ (R04958, EC 1.3.1.9). Catalysed by enoyl-[acyl-carrier protein] reductase I: GLV81_04015; enoyl-[acyl-carrier protein] reductase II: GLV81_15045. Alternatively: Octanoyl-[acp] + NADP+ <=> trans-Oct-2-enoyl-[acp] + NADPH + H+ (R04959, EC 1.3.1.10). Catalysed by enoyl-[acyl-carrier protein] reductase I: GLV81_04015.
(13) Octanoyl-[acp] + Malonyl-[acyl-carrier protein] => 3-Oxodecanoyl-[acp]. Octanoyl-[acp] + Malonyl-[acyl-carrier protein] <=> 3-Oxodecanoyl-[acp] + CO2 + Acyl-carrier protein (R04960, EC 2.3.1.179). Catalysed by 3-oxoacyl-[acyl-carrier-protein] synthase II: fabF.
(14) 3-Oxodecanoyl-[acp] <=> (3R)-3-Hydroxydecanoyl-[acyl-carrier protein]. (3R)-3-Hydroxydecanoyl-[acyl-carrier protein] + NADP+ <=> 3-Oxodecanoyl-[acp] + NADPH (R04534, EC 1.1.1.100). Catalysed by 3-oxoacyl-[acyl-carrier protein] reductase: GLV81_02105.
(15) (3R)-3-Hydroxydecanoyl-[acyl-carrier protein] <=> trans-Dec-2-enoyl-[acp]. (3R)-3-Hydroxydecanoyl-[acyl-carrier protein] <=> trans-Dec-2-enoyl-[acp] + H2O (R04535, EC 4.2.1.59). Catalysed by UDP-3-O-[3-hydroxymyristoyl] N-acetylglucosamine deacetylase / 3-hydroxyacyl-[acyl-carrier-protein] dehydratase: GLV81_16730.
(16) trans-Dec-2-enoyl-[acp] <=> Decanoyl-[acp]. Decanoyl-[acp] + NAD+ <=> trans-Dec-2-enoyl-[acp] + NADH + H+ (R04961, EC 1.3.1.9). Catalysed by enoyl-[acyl-carrier protein] reductase I: GLV81_04015; enoyl-[acyl-carrier protein] reductase II: GLV81_15045. Alternatively: Decanoyl-[acp] + NADP+ <=> trans-Dec-2-enoyl-[acp] + NADPH + H+ (R04962, EC 1.3.1.10). Catalysed by enoyl-[acyl-carrier protein] reductase I: GLV81_04015.
(17) Decanoyl-[acp] + Malonyl-[acyl-carrier protein] => 3-Oxododecanoyl-[acp]. Decanoyl-[acp] + Malonyl-[acyl-carrier protein] <=> 3-Oxododecanoyl-[acp] + CO2 + Acyl-carrier protein (R04963, EC 2.3.1.179). Catalysed by 3-oxoacyl-[acyl-carrier-protein] synthase II: fabF.
(18) 3-Oxododecanoyl-[acp] <=> (3R)-3-Hydroxydodecanoyl-[acyl-carrier protein]. (3R)-3-Hydroxydodecanoyl-[acyl-carrier protein] + NADP+ <=> 3-Oxododecanoyl-[acp] + NADPH + H+ (R04964, EC 1.1.1.100). Catalysed by 3-oxoacyl-[acyl-carrier protein] reductase: GLV81_02105.
(19) (3R)-3-Hydroxydodecanoyl-[acyl-carrier protein] <=> trans-Dodec-2-enoyl-[acp]. (3R)-3-Hydroxydodecanoyl-[acyl-carrier protein] <=> trans-Dodec-2-enoyl-[acp] + H2O (R04965, EC 4.2.1.59). Catalysed by UDP-3-O-[3-hydroxymyristoyl] N-acetylglucosamine deacetylase / 3-hydroxyacyl-[acyl-carrier-protein] dehydratase: GLV81_16730.
(20) trans-Dodec-2-enoyl-[acp] <=> Dodecanoyl-[acyl-carrier protein]. Dodecanoyl-[acyl-carrier protein] + NAD+ <=> trans-Dodec-2-enoyl-[acp] + NADH + H+ (R04724, EC 1.3.1.9). Catalysed by enoyl-[acyl-carrier protein] reductase I: GLV81_04015; enoyl-[acyl-carrier protein] reductase II: GLV81_15045. Alternatively: Dodecanoyl-[acyl-carrier protein] + NADP+ <=> trans-Dodec-2-enoyl-[acp] + NADPH + H+ (R04725, EC 1.3.1.10). Catalysed by enoyl-[acyl-carrier protein] reductase I: GLV81_04015.
(21) Dodecanoyl-[acyl-carrier protein] + Malonyl-[acyl-carrier protein] => 3-Oxotetradecanoyl-[acp]. Dodecanoyl-[acyl-carrier protein] + Malonyl-[acyl-carrier protein] <=> 3-Oxotetradecanoyl-[acp] + CO2 + Acyl-carrier protein (R04726, EC 2.3.1.179). Catalysed by 3-oxoacyl-[acyl-carrier-protein] synthase II: fabF.
(22) 3-Oxotetradecanoyl-[acp] <=> (3R)-3-Hydroxytetradecanoyl-[acyl-carrier protein]. (3R)-3-Hydroxytetradecanoyl-[acyl-carrier protein] + NADP+ <=> 3-Oxotetradecanoyl-[acp] + NADPH + H+ (R04566, EC 1.1.1.100). Catalysed by 3-oxoacyl-[acyl-carrier protein] reductase: GLV81_02105.
(23) (3R)-3-Hydroxytetradecanoyl-[acyl-carrier protein] <=> trans-Tetradec-2-enoyl-[acp]. (3R)-3-Hydroxytetradecanoyl-[acyl-carrier protein] <=> trans-Tetradec-2-enoyl-[acp] + H2O (R04568, EC 4.2.1.59). Catalysed by UDP-3-O-[3-hydroxymyristoyl] N-acetylglucosamine deacetylase / 3-hydroxyacyl-[acyl-carrier-protein] dehydratase: GLV81_16730.
(24) trans-Tetradec-2-enoyl-[acp] <=> Tetradecanoyl-[acp]. Tetradecanoyl-[acp] + NAD+ <=> trans-Tetradec-2-enoyl-[acp] + NADH + H+ (R04966, EC 1.3.1.9). Catalysed by enoyl-[acyl-carrier protein] reductase I: GLV81_04015; enoyl-[acyl-carrier protein] reductase II: GLV81_15045. Alternatively: Tetradecanoyl-[acp] + NADP+ <=> trans-Tetradec-2-enoyl-[acp] + NADPH + H+ (R04967, EC 1.3.1.10). Catalysed by enoyl-[acyl-carrier protein] reductase I: GLV81_04015.
(25) Tetradecanoyl-[acp] + Malonyl-[acyl-carrier protein] => 3-Oxohexadecanoyl-[acp]. Tetradecanoyl-[acp] + Malonyl-[acyl-carrier protein] <=> 3-Oxohexadecanoyl-[acp] + CO2 + Acyl-carrier protein (R04968, EC 2.3.1.179). Catalysed by 3-oxoacyl-[acyl-carrier-protein] synthase II: fabF.
(26) 3-Oxohexadecanoyl-[acp] <=> (3R)-3-Hydroxypalmitoyl-[acyl-carrier protein]. (3R)-3-Hydroxypalmitoyl-[acyl-carrier protein] + NADP+ <=> 3-Oxohexadecanoyl-[acp] + NADPH + H+ (R04543, EC 1.1.1.100). Catalysed by 3-oxoacyl-[acyl-carrier protein] reductase: GLV81_02105.
(27) (3R)-3-Hydroxypalmitoyl-[acyl-carrier protein] <=> trans-Hexadec-2-enoyl-[acp]. (3R)-3-Hydroxypalmitoyl-[acyl-carrier protein] <=> trans-Hexadec-2-enoyl-[acp] + H2O (R04544, EC 4.2.1.59). Catalysed by UDP-3-O-[3-hydroxymyristoyl] N-acetylglucosamine deacetylase / 3-hydroxyacyl-[acyl-carrier-protein] dehydratase: GLV81_16730.
(28) trans-Hexadec-2-enoyl-[acp] <=> Hexadecanoyl-[acp]. Hexadecanoyl-[acp] + NAD+ <=> trans-Hexadec-2-enoyl-[acp] + NADH + H+ (R04969, EC 1.3.1.9). Catalysed by enoyl-[acyl-carrier protein] reductase I: GLV81_04015; enoyl-[acyl-carrier protein] reductase II: GLV81_15045. Alternatively: Hexadecanoyl-[acp] + NADP+ <=> trans-Hexadec-2-enoyl-[acp] + NADPH + H+ (R04970, EC 1.3.1.10). Catalysed by enoyl-[acyl-carrier protein] reductase I: GLV81_04015.

[Reaction sequence 2 (genes listed for only part of it)]
(1) Acetyl-CoA <=> Malonyl-CoA. ATP + Acetyl-CoA + HCO3- <=> ADP + Orthophosphate + Malonyl-CoA (R00742, EC 6.4.1.2). Catalysed by acetyl-CoA carboxylase, biotin carboxylase subunit: accC (GLV81_14200); acetyl-CoA carboxylase carboxyl transferase subunit beta: GLV81_08020; acetyl-CoA carboxylase biotin carboxyl carrier protein: accB (GLV81_14190).
(2) Malonyl-CoA => Malonyl-[acyl-carrier protein]. Malonyl-CoA + Acyl-carrier protein <=> CoA + Malonyl-[acyl-carrier protein] (R01626, EC 2.3.1.39). Catalysed by [acyl-carrier-protein] S-malonyltransferase: fabD (GLV81_04235).
(3) From the substrate of step 1: Acetyl-CoA => Acetyl-[acyl-carrier protein]. Reaction R01624.
(4) Acetyl-[acyl-carrier protein] + Malonyl-[acyl-carrier protein] => Acetoacetyl-[acp]. Reaction R04355 (fabF), as in step 1 of reaction sequence 1.
Alternative to steps 3-4: Acetyl-CoA + Malonyl-[acyl-carrier protein] => Acetoacetyl-[acp]. Acetyl-CoA + Malonyl-[acyl-carrier protein] <=> Acetoacetyl-[acp] + CoA + CO2 (R10707, EC 2.3.1.180). Catalysed by 3-oxoacyl-[acyl-carrier-protein] synthase III: fabH (GLV81_04345), fabH (GLV81_17920).

[Further reactions]
Hexadecanoic acid => Palmitoyl-CoA. ATP + Hexadecanoic acid + CoA <=> AMP + Palmitoyl-CoA + Diphosphate (R01280, EC 6.2.1.3). Catalysed by long-chain-fatty-acid---CoA ligase: GLV81_13485.
Acyl-[acyl-carrier protein] + Malonyl-[acyl-carrier protein] => 3-Oxoacyl-[acyl-carrier protein]. Acyl-[acyl-carrier protein] + Malonyl-[acyl-carrier protein] <=> 3-Oxoacyl-[acyl-carrier protein] + CO2 + Acyl-carrier protein (R02768, EC 2.3.1.179). Catalysed by 3-oxoacyl-[acyl-carrier-protein] synthase II: fabF.
3-Oxoacyl-[acyl-carrier protein] <=> (3R)-3-Hydroxyacyl-[acyl-carrier protein]. (3R)-3-Hydroxyacyl-[acyl-carrier protein] + NADP+ <=> 3-Oxoacyl-[acyl-carrier protein] + NADPH + H+ (R02767, EC 1.1.1.100). Catalysed by 3-oxoacyl-[acyl-carrier protein] reductase: GLV81_02105.
(3R)-3-Hydroxyacyl-[acyl-carrier protein] <=> trans-2,3-Dehydroacyl-[acyl-carrier protein]. (3R)-3-Hydroxyacyl-[acyl-carrier protein] <=> trans-2,3-Dehydroacyl-[acyl-carrier protein] + H2O (R10208, EC 4.2.1.59). Catalysed by UDP-3-O-[3-hydroxymyristoyl] N-acetylglucosamine deacetylase / 3-hydroxyacyl-[acyl-carrier-protein] dehydratase: GLV81_16730.
trans-2,3-Dehydroacyl-[acyl-carrier protein] <=> Acyl-[acyl-carrier protein]. Acyl-[acyl-carrier protein] + NAD+ <=> trans-2,3-Dehydroacyl-[acyl-carrier protein] + NADH + H+ (R01403, EC 1.3.1.9). Catalysed by enoyl-[acyl-carrier protein] reductase I: GLV81_04015; enoyl-[acyl-carrier protein] reductase II: GLV81_15045.
trans-2,3-Dehydroacyl-[acyl-carrier protein] <=> Acyl-[acyl-carrier protein]. Acyl-[acyl-carrier protein] + NADP+ <=> trans-2,3-Dehydroacyl-[acyl-carrier protein] + NADPH + H+ (R01404, EC 1.3.1.10). Catalysed by enoyl-[acyl-carrier protein] reductase I: GLV81_04015.
Hexadecanoyl-[acp] + Malonyl-[acyl-carrier protein] => 3-Oxostearoyl-[acp]. Hexadecanoyl-[acp] + Malonyl-[acyl-carrier protein] <=> 3-Oxostearoyl-[acp] + Acyl-carrier protein + CO2 (R07762, EC 2.3.1.179). Catalysed by 3-oxoacyl-[acyl-carrier-protein] synthase II: fabF.
3-Oxostearoyl-[acp] <=> (3R)-3-Hydroxyoctadecanoyl-[acyl-carrier protein]. 3-Oxostearoyl-[acp] + NADPH + H+ <=> (3R)-3-Hydroxyoctadecanoyl-[acyl-carrier protein] + NADP+ (R07763, EC 1.1.1.100). Catalysed by 3-oxoacyl-[acyl-carrier protein] reductase: GLV81_02105.
(2E)-Octadecenoyl-[acp] <=> Octadecanoyl-[acyl-carrier protein]. (2E)-Octadecenoyl-[acp] + NADH + H+ <=> Octadecanoyl-[acyl-carrier protein] + NAD+ (R07765, EC 1.3.1.9). Catalysed by enoyl-[acyl-carrier protein] reductase I: GLV81_04015; enoyl-[acyl-carrier protein] reductase II: GLV81_15045.
Long-chain fatty acid => Long-chain acyl-CoA. ATP + Long-chain fatty acid + CoA <=> AMP + Diphosphate + Long-chain acyl-CoA (R00390, EC 6.2.1.3). Catalysed by long-chain-fatty-acid---CoA ligase: GLV81_13485.

Name of this pathway: Fatty acid biosynthesis - Phnomibacter ginsenosidimutans
KEGG pathway fls00061
Class: Metabolism > Lipid metabolism

[Modules complete in this genome]
beta-Oxidation, acyl-CoA synthesis (M00086)
Fatty acid biosynthesis, elongation (M00083)
